Oryzalide A biosynthesis

Organism: Oryza sativa aus subgroup
Source: Plant Reactome R-OKA-9610720; GO: diterpene phytoalexin biosynthetic process (GO:0051502)

Inferred computationally, by protein orthology, from the curated rice pathway; names of forms and residue numbers follow that pathway's proteins.

Parent pathway: Secondary metabolism

Steps in order:

Reaction 1: ent-isokaurene biosynthesis
ent-copalyl diphosphate => diphosphate + ent-isokaurene
Compartment: plastid stroma
Catalyst: Os04t0611800-00, ent-isokaurene synthase activity
Where:
  ent-copalyl diphosphate = 5beta,9alpha,10alpha-labda-8(20),13-dien-15-yl diphosphate
Leads to: step 2

Reaction 2: ent-2alpha-hydroxyisokaurene biosynthesis
NADPH + O2 + ent-isokaurene => H2O + NADP+ + ent-2α-hydroxyisokaurene
Compartment: plastid stroma
Catalyst: Homologues of ent-isokaurene C2-hydroxylase [plastid membrane], ent-isokaurene C2-hydroxylase activity (EC 1.14.14.76)
Where:
  ent-2α-hydroxyisokaurene = 2beta-hydroxy-ent-isokaurene
  Homologues of ent-isokaurene C2-hydroxylase = any of Os10t0439924-01, Os02t0217300-00, Os10t0439700-00

Participating genes (4): Os02t0217300-00, Os04t0611800-00, Os10t0439700-00, Os10t0439924-01